Glycogen biosynthesis in Leminorella richardii

Class: Glycan biosynthesis. Proteins placed by automatic annotation (unreviewed entries).

Member: glucose-1-phosphate adenylyltransferase (EC 2.7.7.27). Genes: glgC (NCTC12151_02116, A0A2X4USS9)
  alpha-D-glucose 1-phosphate + ATP + H(+) = ADP-alpha-D-glucose + diphosphate [RHEA:12120]
Member: starch synthase (EC 2.4.1.21). Genes: glgA (NCTC12151_02117, A0A2X4V883)
  [(1->4)-alpha-D-glucosyl](n) + ADP-alpha-D-glucose = [(1->4)-alpha-D-glucosyl](n+1) + ADP + H(+) [RHEA:18189]
Other members. Genes: glgB (NCTC12151_02114, A0A2X4UNR1)
